UDP-N-acetyl-alpha-D-glucosamine biosynthesis in Amphiprion ocellaris

Class: Nucleotide-sugar biosynthesis. Proteins placed by automatic annotation (unreviewed entries).

Sub-pathway: N-acetyl-alpha-D-glucosamine 1-phosphate from alpha-D-glucosamine 6-phosphate (route I)
Step 1 of 2: glucosamine-phosphate N-acetyltransferase (EC 2.3.1.4). Genes: GNPNAT1 (A0A3Q1CML1)
  D-glucosamine 6-phosphate + acetyl-CoA = N-acetyl-D-glucosamine 6-phosphate + CoA + H(+) [RHEA:10292]
Step 2 of 2: phosphoacetylglucosamine mutase (EC 5.4.2.3). Genes: PGM3 (A0A3Q1BRH5)
  N-acetyl-alpha-D-glucosamine 1-phosphate = N-acetyl-D-glucosamine 6-phosphate [RHEA:23804]

Sub-pathway: alpha-D-glucosamine 6-phosphate from D-fructose 6-phosphate
Step 1 of 1: glutamine--fructose-6-phosphate transaminase (isomerizing) (EC 2.6.1.16). Genes: GFPT2 (A0A3Q1APT0), GFPT1 (A0A3Q1CM66)
  D-fructose 6-phosphate + L-glutamine = D-glucosamine 6-phosphate + L-glutamate [RHEA:13237]
